One subsystem of EMBL GEMs Flavobacterium saccharophilum DSM 1811, a genome-scale metabolic model of Flavobacterium saccharophilum DSM 1811: 100 reactions and 42 genes.
The model file names no subsystems; reactions are grouped by the subsystem or pathway that their identifiers have in BiGG, VMH, KEGG or MetaCyc, so a group may be only a fragment of its pathway.

reaction | equation | compartment | EC | gene rule | PMID
3-oxoacyl-[acyl-carrier-protein] reductase (n-C4:0) | Acetoacetyl-ACP + H+ + Nicotinamide adenine dinucleotide phosphate - reduced <-> (3R)-3-Hydroxyacyl-[acyl-carrier protein] + Nicotinamide adenine dinucleotide phosphate | cytosol | 1.1.1.100 | WP_072970100.1 or WP_072970784.1 or WP_072970864.1 | -
3-hydroxyacyl-[acyl-carrier-protein] dehydratase (n-C4:0) | (3R)-3-Hydroxyacyl-[acyl-carrier protein] -> But-2-enoyl-[acyl-carrier protein] + H2O | cytosol | 4.2.1.58 | WP_072973513.1 | -
Enoyl-[acyl-carrier-protein] reductase (NADH) (n-C4:0) | But-2-enoyl-[acyl-carrier protein] + H+ + Nicotinamide adenine dinucleotide - reduced -> Butyryl-ACP (n-C4:0ACP) + Nicotinamide adenine dinucleotide | cytosol | 2.3.1.- | WP_072971583.1 | -
3-oxoacyl-[acyl-carrier-protein] synthase (n-C6:0) | Butyryl-ACP (n-C4:0ACP) + H+ + Malonyl-[acyl-carrier protein] -> 3-Oxohexanoyl-[acyl-carrier protein] + Acyl carrier protein + CO2 | cytosol | 2.3.1.86 | WP_072969755.1 or WP_072970084.1 or WP_072970099.1 or WP_072970135.1 or WP_072974759.1 | -
3-oxoacyl-[acyl-carrier-protein] reductase (n-C6:0) | 3-Oxohexanoyl-[acyl-carrier protein] + H+ + Nicotinamide adenine dinucleotide phosphate - reduced <-> (R)-3-Hydroxyhexanoyl-[acyl-carrier protein] + Nicotinamide adenine dinucleotide phosphate | cytosol | 2.3.1.86 | WP_072970100.1 or WP_072970784.1 or WP_072970864.1 | -
3-hydroxyacyl-[acyl-carrier-protein] dehydratase (n-C6:0) | (R)-3-Hydroxyhexanoyl-[acyl-carrier protein] -> H2O + Trans-Hex-2-enoyl-[acyl-carrier protein] | cytosol | 4.2.1.59 | WP_072973513.1 | -
Enoyl-[acyl-carrier-protein] reductase (NADH) (n-C6:0) | H+ + Nicotinamide adenine dinucleotide - reduced + Trans-Hex-2-enoyl-[acyl-carrier protein] -> Hexanoyl-ACP (n-C6:0ACP) + Nicotinamide adenine dinucleotide | cytosol | 2.3.1.- | WP_072971583.1 | -
3-oxoacyl-[acyl-carrier-protein] synthase (n-C8:0) | H+ + Hexanoyl-ACP (n-C6:0ACP) + Malonyl-[acyl-carrier protein] -> 3-Oxooctanoyl-[acyl-carrier protein] + Acyl carrier protein + CO2 | cytosol | 2.3.1.86 | WP_072969755.1 or WP_072970084.1 or WP_072970099.1 or WP_072970135.1 or WP_072974759.1 | -
3-oxoacyl-[acyl-carrier-protein] reductase (n-C8:0) | 3-Oxooctanoyl-[acyl-carrier protein] + H+ + Nicotinamide adenine dinucleotide phosphate - reduced <-> (R)-3-Hydroxyoctanoyl-[acyl-carrier protein] + Nicotinamide adenine dinucleotide phosphate | cytosol | 2.3.1.86 | WP_072970100.1 or WP_072970784.1 or WP_072970864.1 | -
3-hydroxyacyl-[acyl-carrier-protein] dehydratase (n-C8:0) | (R)-3-Hydroxyoctanoyl-[acyl-carrier protein] -> H2O + Trans-Oct-2-enoyl-[acyl-carrier protein] | cytosol | 4.2.1.59 | WP_072973513.1 | -
Enoyl-[acyl-carrier-protein] reductase (NADH) (n-C8:0) | H+ + Nicotinamide adenine dinucleotide - reduced + Trans-Oct-2-enoyl-[acyl-carrier protein] -> Nicotinamide adenine dinucleotide + Octanoyl-ACP (n-C8:0ACP) | cytosol | 2.3.1.- | WP_072971583.1 | -
3-oxoacyl-[acyl-carrier-protein] synthase (n-C10:0) | H+ + Malonyl-[acyl-carrier protein] + Octanoyl-ACP (n-C8:0ACP) -> 3-Oxodecanoyl-[acyl-carrier protein] + Acyl carrier protein + CO2 | cytosol | 2.3.1.86 | WP_072969755.1 or WP_072970084.1 or WP_072970099.1 or WP_072970135.1 or WP_072974759.1 | -
3-oxoacyl-[acyl-carrier-protein] reductase (n-C10:0) | 3-Oxodecanoyl-[acyl-carrier protein] + H+ + Nicotinamide adenine dinucleotide phosphate - reduced <-> (R)-3-Hydroxydecanoyl-[acyl-carrier protein] + Nicotinamide adenine dinucleotide phosphate | cytosol | 2.3.1.86 | WP_072970100.1 or WP_072970784.1 or WP_072970864.1 | -
3-hydroxyacyl-[acyl-carrier-protein] dehydratase (n-C10:0) | (R)-3-Hydroxydecanoyl-[acyl-carrier protein] -> H2O + Trans-Dec-2-enoyl-[acyl-carrier protein] | cytosol | 4.2.1.59 | WP_072973513.1 | -
Enoyl-[acyl-carrier-protein] reductase (NADH) (n-C10:0) | H+ + Nicotinamide adenine dinucleotide - reduced + Trans-Dec-2-enoyl-[acyl-carrier protein] -> Decanoyl-ACP (n-C10:0ACP) + Nicotinamide adenine dinucleotide | cytosol | 2.3.1.- | WP_072971583.1 | -
3-oxoacyl-[acyl-carrier-protein] synthase (n-C12:0) | Decanoyl-ACP (n-C10:0ACP) + H+ + Malonyl-[acyl-carrier protein] -> 3-Oxododecanoyl-[acyl-carrier protein] + Acyl carrier protein + CO2 | cytosol | 2.3.1.86 | WP_072969755.1 or WP_072970084.1 or WP_072970099.1 or WP_072970135.1 or WP_072974759.1 | -
3-oxoacyl-[acyl-carrier-protein] reductase (n-C12:0) | 3-Oxododecanoyl-[acyl-carrier protein] + H+ + Nicotinamide adenine dinucleotide phosphate - reduced <-> (R)-3-Hydroxydodecanoyl-[acyl-carrier protein] + Nicotinamide adenine dinucleotide phosphate | cytosol | 2.3.1.86 | WP_072970100.1 or WP_072970784.1 or WP_072970864.1 | -
3-hydroxyacyl-[acyl-carrier-protein] dehydratase (n-C12:0) | (R)-3-Hydroxydodecanoyl-[acyl-carrier protein] -> H2O + Trans-Dodec-2-enoyl-[acyl-carrier protein] | cytosol | 4.2.1.59 | WP_072973513.1 | -
Enoyl-[acyl-carrier-protein] reductase (NADH) (n-C12:0) | H+ + Nicotinamide adenine dinucleotide - reduced + Trans-Dodec-2-enoyl-[acyl-carrier protein] -> Dodecanoyl-ACP (n-C12:0ACP) + Nicotinamide adenine dinucleotide | cytosol | 2.3.1.- | WP_072971583.1 | -
3-oxoacyl-[acyl-carrier-protein] synthase (n-C14:0) | Dodecanoyl-ACP (n-C12:0ACP) + H+ + Malonyl-[acyl-carrier protein] -> 3-Oxotetradecanoyl-[acyl-carrier protein] + Acyl carrier protein + CO2 | cytosol | 2.3.1.86 | WP_072969755.1 or WP_072970084.1 or WP_072970099.1 or WP_072970135.1 or WP_072974759.1 | -
3-oxoacyl-[acyl-carrier-protein] reductase (n-C14:0) | 3-Oxotetradecanoyl-[acyl-carrier protein] + H+ + Nicotinamide adenine dinucleotide phosphate - reduced <-> (R)-3-Hydroxytetradecanoyl-[acyl-carrier protein] + Nicotinamide adenine dinucleotide phosphate | cytosol | 2.3.1.86 | WP_072970100.1 or WP_072970784.1 or WP_072970864.1 | -
3-hydroxyacyl-[acyl-carrier-protein] dehydratase (n-C14:0) | (R)-3-Hydroxytetradecanoyl-[acyl-carrier protein] -> H2O + Trans-Tetradec-2-enoyl-[acyl-carrier protein] | cytosol | 4.2.1.59 | WP_072973513.1 | -
Enoyl-[acyl-carrier-protein] reductase (NADH) (n-C14:0) | H+ + Nicotinamide adenine dinucleotide - reduced + Trans-Tetradec-2-enoyl-[acyl-carrier protein] -> Myristoyl-ACP (n-C14:0ACP) + Nicotinamide adenine dinucleotide | cytosol | 2.3.1.- | WP_072971583.1 | -
3-oxoacyl-[acyl-carrier-protein] synthase (n-C16:0) | H+ + Malonyl-[acyl-carrier protein] + Myristoyl-ACP (n-C14:0ACP) -> 3-Oxohexadecanoyl-[acyl-carrier protein] + Acyl carrier protein + CO2 | cytosol | 2.3.1.86 | WP_072969755.1 or WP_072970084.1 or WP_072970099.1 or WP_072970135.1 or WP_072974759.1 | -
3-oxoacyl-[acyl-carrier-protein] reductase (n-C16:0) | 3-Oxohexadecanoyl-[acyl-carrier protein] + H+ + Nicotinamide adenine dinucleotide phosphate - reduced <-> R-3-hydroxypalmitoyl-[acyl-carrier protein] + Nicotinamide adenine dinucleotide phosphate | cytosol | 2.3.1.86 | WP_072970100.1 or WP_072970784.1 or WP_072970864.1 | -
3-hydroxyacyl-[acyl-carrier-protein] dehydratase (n-C16:0) | R-3-hydroxypalmitoyl-[acyl-carrier protein] -> H2O + Trans-Hexadec-2-enoyl-[acyl-carrier protein] | cytosol | 4.2.1.59 | WP_072973513.1 | -
Enoyl-[acyl-carrier-protein] reductase (NADH) (n-C16:0) | H+ + Nicotinamide adenine dinucleotide - reduced + Trans-Hexadec-2-enoyl-[acyl-carrier protein] -> Nicotinamide adenine dinucleotide + Palmitoyl-ACP (n-C16:0ACP) | cytosol | 1.3.1.9 | WP_072971583.1 | -
3-oxoacyl-[acyl-carrier-protein] synthase (n-C18:0) | H+ + Malonyl-[acyl-carrier protein] + Palmitoyl-ACP (n-C16:0ACP) -> 3-Oxooctadecanoyl-[acyl-carrier protein] + Acyl carrier protein + CO2 | cytosol | 2.3.1.41 | WP_072969755.1 or WP_072970084.1 or WP_072970099.1 or WP_072970135.1 or WP_072974759.1 | -
3-oxoacyl-[acyl-carrier-protein] reductase (n-C18:0) | 3-Oxooctadecanoyl-[acyl-carrier protein] + H+ + Nicotinamide adenine dinucleotide phosphate - reduced <-> (R)-3-Hydroxyoctadecanoyl-[acyl-carrier protein] + Nicotinamide adenine dinucleotide phosphate | cytosol | 1.1.1.100 | WP_072970100.1 or WP_072970784.1 or WP_072970864.1 | -
3-hydroxyacyl-[acyl-carrier-protein] dehydratase (n-C18:0) | (R)-3-Hydroxyoctadecanoyl-[acyl-carrier protein] -> H2O + Trans-octadec-2-enoyl-[acyl-carrier protein] | cytosol | 4.2.1.61 | WP_072973513.1 | -
Enoyl-[acyl-carrier-protein] reductase (NADH) (n-C18:0) | H+ + Nicotinamide adenine dinucleotide - reduced + Trans-octadec-2-enoyl-[acyl-carrier protein] -> Nicotinamide adenine dinucleotide + Octadecanoyl-ACP (n-C18:0ACP) | cytosol | 1.3.1.9 | WP_072971583.1 | -
Acyl-[acyl-carrier-protein] synthetase  (n-C16:1) | Acyl carrier protein + ATP + Hexadecenoate (n-C16:1) -> AMP + Cis-hexadec-9-enoyl-[acyl-carrier protein] (n-C16:1) + Diphosphate | cytosol | - | - | -
3-oxoacyl-[acyl-carrier-protein] synthase (n-C18:1) | H+ + Cis-hexadec-9-enoyl-[acyl-carrier protein] (n-C16:1) + Malonyl-[acyl-carrier protein] -> 3-oxo-cis-vacc-11-enoyl-[acyl-carrier protein] + Acyl carrier protein + CO2 | cytosol | 2.3.1.179 | WP_072969755.1 or WP_072970084.1 or WP_072970099.1 or WP_072970135.1 or WP_072974759.1 | -
3-oxoacyl-[acyl-carrier-protein] reductase (n-C18:1) | 3-oxo-cis-vacc-11-enoyl-[acyl-carrier protein] + H+ + Nicotinamide adenine dinucleotide phosphate - reduced -> (R)-3-hydroxy-cis-vacc-11-enoyl-[acyl-carrier protein] + Nicotinamide adenine dinucleotide phosphate | cytosol | 1.1.1.100 | WP_072970100.1 or WP_072970784.1 or WP_072970864.1 | -
3-hydroxyacyl-[acyl-carrier-protein] dehydratase (n-C18:1) | (R)-3-hydroxy-cis-vacc-11-enoyl-[acyl-carrier protein] -> H2O + Trans-3-cis-11-vacceoyl-[acyl-carrier protein] | cytosol | 4.2.1.61 | WP_072973513.1 | -
Enoyl-[acyl-carrier-protein] reductase (NADH) (n-C18:1) | H+ + Nicotinamide adenine dinucleotide - reduced + Trans-3-cis-11-vacceoyl-[acyl-carrier protein] -> Nicotinamide adenine dinucleotide + Cis-octadec-11-enoyl-[acyl-carrier protein] (n-C18:1) | cytosol | 1.3.1.9 | WP_072971583.1 | -
Acyl-[acyl-carrier-protein] synthetase  (n-C18:1) | Acyl carrier protein + ATP + Octadecenoate (n-C18:1) -> AMP + Cis-octadec-11-enoyl-[acyl-carrier protein] (n-C18:1) + Diphosphate | cytosol | - | - | -
Acyl-[acyl-carrier-protein] synthetase  (n-C18:0) | Acyl carrier protein + ATP + Octadecanoate (n-C18:0) -> AMP + Octadecanoyl-ACP (n-C18:0ACP) + Diphosphate | cytosol | 6.2.1.20 | - | -
Acyl-[acyl-carrier-protein] synthetase  (n-C10:0) | Acyl carrier protein + ATP + Decanoate (n-C10:0) -> AMP + Decanoyl-ACP (n-C10:0ACP) + Diphosphate | cytosol | 6.2.1.20 | - | -
Fatty-acyl-ACP hydrolase | Decanoyl-ACP (n-C10:0ACP) + H2O -> Acyl carrier protein + Decanoate (n-C10:0) + H+ | cytosol | 3.1.2.21 | WP_072976137.1 | -
Acyl-[acyl-carrier-protein] synthetase  (n-C8:0) | Acyl carrier protein + ATP + Octanoate (n-C8:0) -> AMP + Octanoyl-ACP (n-C8:0ACP) + Diphosphate | cytosol | 6.2.1. | - | -
Fatty-acyl-ACP hydrolase | H2O + Octanoyl-ACP (n-C8:0ACP) -> Acyl carrier protein + H+ + Octanoate (n-C8:0) | cytosol | 3.1.2.21 | WP_072976137.1 | -
Fatty-acyl-ACP hydrolase | H2O + Cis-hexadec-9-enoyl-[acyl-carrier protein] (n-C16:1) -> Acyl carrier protein + H+ + Hexadecenoate (n-C16:1) | cytosol | 3.1.2.14 | WP_072976137.1 | -
Fatty-acyl-ACP hydrolase | H2O + Palmitoyl-ACP (n-C16:0ACP) -> Acyl carrier protein + H+ + Hexadecanoate (n-C16:0) | cytosol | 3.1.2.14 | WP_072976137.1 | -
Fatty-acyl-ACP hydrolase | H2O + Myristoyl-ACP (n-C14:0ACP) -> Acyl carrier protein + H+ + Tetradecanoate (n-C14:0) | cytosol | 3.1.2.14 | WP_072976137.1 | -
Fatty-acyl-ACP hydrolase | Dodecanoyl-ACP (n-C12:0ACP) + H2O -> Acyl carrier protein + Dodecanoate (n-C12:0) + H+ | cytosol | 3.1.2.21 | WP_072976137.1 | -
Trans-2-decenoyl-ACP isomerase | Trans-Dec-2-enoyl-[acyl-carrier protein] <-> Cis-dec-3-enoyl-[acyl-carrier protein] (n-C10:1) | cytosol | - | WP_072973513.1 | -
3-oxoacyl-[acyl-carrier-protein] synthase (n-C12:1) | Cis-dec-3-enoyl-[acyl-carrier protein] (n-C10:1) + H+ + Malonyl-[acyl-carrier protein] -> 3-oxo-cis-dodec-5-enoyl-[acyl-carrier protein] + Acyl carrier protein + CO2 | cytosol | 2.3.1.41 | WP_072969755.1 or WP_072970099.1 or WP_072970135.1 or WP_072974759.1 | -
3-oxoacyl-[acyl-carrier-protein] reductase (n-C12:1) | 3-oxo-cis-dodec-5-enoyl-[acyl-carrier protein] + H+ + Nicotinamide adenine dinucleotide phosphate - reduced -> (R)-3-hydroxy-cis-dodec-5-enoyl-[acyl-carrier protein] + Nicotinamide adenine dinucleotide phosphate | cytosol | 1.1.1.100 | WP_072970100.1 or WP_072970784.1 or WP_072970864.1 | -
3-hydroxyacyl-[acyl-carrier-protein] dehydratase (n-C12:1) | (R)-3-hydroxy-cis-dodec-5-enoyl-[acyl-carrier protein] -> H2O + Trans-3-cis-5-dodecenoyl-[acyl-carrier protein] | cytosol | 4.2.1.61 | WP_072973513.1 | -
Enoyl-[acyl-carrier-protein] reductase (NADH) (n-C12:1) | H+ + Nicotinamide adenine dinucleotide - reduced + Trans-3-cis-5-dodecenoyl-[acyl-carrier protein] -> Cis-dodec-5-enoyl-[acyl-carrier protein] (n-C12:1) + Nicotinamide adenine dinucleotide | cytosol | 1.3.1.9 | WP_072971583.1 | -
3-oxoacyl-[acyl-carrier-protein] synthase (n-C14:1) | Cis-dodec-5-enoyl-[acyl-carrier protein] (n-C12:1) + H+ + Malonyl-[acyl-carrier protein] -> 3-oxo-cis-myristol-7-eoyl-[acyl-carrier protein] + Acyl carrier protein + CO2 | cytosol | 2.3.1.41 | WP_072969755.1 or WP_072970099.1 or WP_072970135.1 or WP_072974759.1 | -
3-oxoacyl-[acyl-carrier-protein] reductase (n-C14:1) | 3-oxo-cis-myristol-7-eoyl-[acyl-carrier protein] + H+ + Nicotinamide adenine dinucleotide phosphate - reduced -> (R)-3-hydroxy-cis-myristol-7-eoyl-[acyl-carrier protein] + Nicotinamide adenine dinucleotide phosphate | cytosol | 1.1.1.100 | WP_072970100.1 or WP_072970784.1 or WP_072970864.1 | -
3-hydroxyacyl-[acyl-carrier-protein] dehydratase (n-C14:1) | (R)-3-hydroxy-cis-myristol-7-eoyl-[acyl-carrier protein] -> H2O + Trans-3-cis-7-myristoleoyl-[acyl-carrier protein] | cytosol | 4.2.1.61 | WP_072973513.1 | -
Enoyl-[acyl-carrier-protein] reductase (NADH) (n-C14:1) | H+ + Nicotinamide adenine dinucleotide - reduced + Trans-3-cis-7-myristoleoyl-[acyl-carrier protein] -> Nicotinamide adenine dinucleotide + Cis-tetradec-7-enoyl-[acyl-carrier protein] (n-C14:1) | cytosol | 1.3.1.9 | WP_072971583.1 | -
3-oxoacyl-[acyl-carrier-protein] synthase (n-C16:1) | H+ + Malonyl-[acyl-carrier protein] + Cis-tetradec-7-enoyl-[acyl-carrier protein] (n-C14:1) -> 3-oxo-cis-palm-9-eoyl-[acyl-carrier protein] + Acyl carrier protein + CO2 | cytosol | 2.3.1.41 | WP_072969755.1 or WP_072970099.1 or WP_072970135.1 or WP_072974759.1 | -
3-oxoacyl-[acyl-carrier-protein] reductase (n-C16:1) | 3-oxo-cis-palm-9-eoyl-[acyl-carrier protein] + H+ + Nicotinamide adenine dinucleotide phosphate - reduced -> (R)-3-hydroxy-cis-palm-9-eoyl-[acyl-carrier protein] + Nicotinamide adenine dinucleotide phosphate | cytosol | 1.1.1.100 | WP_072970100.1 or WP_072970784.1 or WP_072970864.1 | -
3-hydroxyacyl-[acyl-carrier-protein] dehydratase (n-C16:1) | (R)-3-hydroxy-cis-palm-9-eoyl-[acyl-carrier protein] -> H2O + Trans-3-cis-9-palmitoleoyl-[acyl-carrier protein] | cytosol | 4.2.1.61 | WP_072973513.1 | -
Enoyl-[acyl-carrier-protein] reductase (NADH) (n-C16:1) | H+ + Nicotinamide adenine dinucleotide - reduced + Trans-3-cis-9-palmitoleoyl-[acyl-carrier protein] -> Cis-hexadec-9-enoyl-[acyl-carrier protein] (n-C16:1) + Nicotinamide adenine dinucleotide | cytosol | 1.3.1.9 | WP_072971583.1 | -
Fatty-acyl-ACP hydrolase | H2O + Cis-tetradec-7-enoyl-[acyl-carrier protein] (n-C14:1) -> Acyl carrier protein + H+ + Tetradecenoate (n-C14:1) | cytosol | 3.1.2.14 | WP_072976137.1 | -
D-alanine-D-alanine ligase (reversible) | 2 D-Alanine + ATP <-> ADP + D-Alanyl-D-alanine + H+ + Phosphate | cytosol | 6.3.2.4 | WP_072971191.1 | -
UDP-N-acetylmuramoyl-L-alanyl-D-glutamyl-meso-2,6-diaminopimeloyl-D-alanyl-D-alanine synthetase | D-Alanyl-D-alanine + ATP + UDP-N-acetylmuramoyl-L-alanyl-D-gamma-glutamyl-meso-2,6-diaminopimelate -> ADP + H+ + Phosphate + UDP-N-acetylmuramoyl-L-alanyl-D-glutamyl-meso-2,6-diaminopimeloyl-D-alanyl-D-alanine | cytosol | 6.3.2.10 | WP_072970458.1 | -
Phospho-N-acetylmuramoyl-pentapeptide-transferase (meso-2,6-diaminopimelate) | Undecaprenyl phosphate + UDP-N-acetylmuramoyl-L-alanyl-D-glutamyl-meso-2,6-diaminopimeloyl-D-alanyl-D-alanine -> Undecaprenyl-diphospho-N-acetylmuramoyl-L-alanyl-D-glutamyl-meso-2,6-diaminopimeloyl-D-alanyl-D-alanine + UMP | cytosol | 2.7.8.13 | WP_072975290.1 | -
UDP-N-acetylglucosamine-N-acetylmuramyl-(pentapeptide)pyrophosphoryl-undecaprenol N-acetylglucosamine transferase | UDP-N-acetyl-D-glucosamine + Undecaprenyl-diphospho-N-acetylmuramoyl-L-alanyl-D-glutamyl-meso-2,6-diaminopimeloyl-D-alanyl-D-alanine -> H+ + Undecaprenyl-diphospho-N-acetylmuramoyl-(N-acetylglucosamine)-L-ala-D-glu-meso-2,6-diaminopimeloyl-D-ala-D-ala + UDP | cytosol | 2.4.1.227 | WP_072975285.1 | -
Fatty-acid-CoA ligase (decanoate transport via vectoral Co-A coupling) | ATP [cytosol] + Coenzyme A [cytosol] + Decanoate (n-C10:0) [periplasm] + H+ [periplasm] -> AMP [cytosol] + Decanoyl-CoA (n-C10:0CoA) [cytosol] + H+ [cytosol] + Diphosphate [cytosol] | several | - | WP_072972662.1 | -
Fatty-acid-CoA ligase (dodecanoate transport via vectoral Co-A coupling) | ATP [cytosol] + Coenzyme A [cytosol] + Dodecanoate (n-C12:0) [periplasm] + H+ [periplasm] -> AMP [cytosol] + Dodecanoyl-CoA (n-C12:0CoA) [cytosol] + H+ [cytosol] + Diphosphate [cytosol] | several | - | WP_072972662.1 | -
Fatty-acid-CoA ligase (tetradecanoate transport via vectoral Co-A coupling) | ATP [cytosol] + Coenzyme A [cytosol] + H+ [periplasm] + Tetradecanoate (n-C14:0) [periplasm] -> AMP [cytosol] + H+ [cytosol] + Diphosphate [cytosol] + Tetradecanoyl-CoA (n-C14:0CoA) [cytosol] | several | - | WP_072972662.1 | -
Fatty-acid-CoA thioesterase (tetradecanoate) | H2O + Tetradecanoyl-CoA (n-C14:0CoA) -> Coenzyme A + H+ + Tetradecanoate (n-C14:0) | cytosol | 3.1.2.2 | WP_072969996.1 | -
Fatty-acid-CoA ligase (tetradecenoate transport via vectoral Co-A coupling) | ATP [cytosol] + Coenzyme A [cytosol] + H+ [periplasm] + Tetradecenoate (n-C14:1) [periplasm] -> AMP [cytosol] + H+ [cytosol] + Diphosphate [cytosol] + Tetradecenoyl-CoA (n-C14:1CoA) [cytosol] | several | - | WP_072972662.1 | -
Fatty-acid-CoA ligase (hexadecanoate transport via vectoral Co-A coupling) | ATP [cytosol] + Coenzyme A [cytosol] + H+ [periplasm] + Hexadecanoate (n-C16:0) [periplasm] -> AMP [cytosol] + H+ [cytosol] + Palmitoyl-CoA (n-C16:0CoA) [cytosol] + Diphosphate [cytosol] | several | - | WP_072972662.1 | -
Fatty-acid-CoA thioesterase (hexadecanoate) | H2O + Palmitoyl-CoA (n-C16:0CoA) -> Coenzyme A + H+ + Hexadecanoate (n-C16:0) | cytosol | 3.1.2.22 | WP_072969996.1 | -
Fatty-acid-CoA ligase (hexadecenoate transport via vectoral Co-A coupling) | ATP [cytosol] + Coenzyme A [cytosol] + H+ [periplasm] + Hexadecenoate (n-C16:1) [periplasm] -> AMP [cytosol] + H+ [cytosol] + Hexadecenoyl-CoA (n-C16:1CoA) [cytosol] + Diphosphate [cytosol] | several | - | WP_072972662.1 | -
Fatty-acid-CoA thioesterase (hexadecenoate) | H2O + Hexadecenoyl-CoA (n-C16:1CoA) -> Coenzyme A + H+ + Hexadecenoate (n-C16:1) | cytosol | - | WP_072969996.1 | -
Fatty-acid-CoA ligase (octadecanoate transport via vectoral Co-A coupling) | ATP [cytosol] + Coenzyme A [cytosol] + H+ [periplasm] + Octadecanoate (n-C18:0) [periplasm] -> AMP [cytosol] + H+ [cytosol] + Diphosphate [cytosol] + Stearoyl-CoA (n-C18:0CoA) [cytosol] | several | - | WP_072972662.1 | -
Fatty-acid-CoA ligase (octadecenoate transport via vectoral Co-A coupling) | ATP [cytosol] + Coenzyme A [cytosol] + H+ [periplasm] + Octadecenoate (n-C18:1) [periplasm] -> AMP [cytosol] + H+ [cytosol] + Octadecenoyl-CoA (n-C18:1CoA) [cytosol] + Diphosphate [cytosol] | several | - | WP_072972662.1 | -
Fatty-acid-CoA ligase (hexanoate transport via vectoral Co-A coupling) | ATP [cytosol] + Coenzyme A [cytosol] + H+ [periplasm] + Hexanoate (n-C6:0) [periplasm] -> AMP [cytosol] + H+ [cytosol] + Hexanoyl-CoA (n-C6:0CoA) [cytosol] + Diphosphate [cytosol] | several | - | WP_072972662.1 | -
Fatty-acid-CoA ligase (octanoate transport via vectoral Co-A coupling) | ATP [cytosol] + Coenzyme A [cytosol] + H+ [periplasm] + Octanoate (n-C8:0) [periplasm] -> AMP [cytosol] + H+ [cytosol] + Octanoyl-CoA (n-C8:0CoA) [cytosol] + Diphosphate [cytosol] | several | - | WP_072972662.1 | -
Glucosamine-1-phosphate N-acetyltransferase | Acetyl-CoA + D-Glucosamine 1-phosphate -> N-Acetyl-D-glucosamine 1-phosphate + Coenzyme A + H+ | cytosol | 2.3.1.157 | WP_072974452.1 | -
UDP-N-acetylglucosamine diphosphorylase | N-Acetyl-D-glucosamine 1-phosphate + H+ + UTP -> Diphosphate + UDP-N-acetyl-D-glucosamine | cytosol | 2.7.7.23 | WP_072974452.1 | -
UDP-N-acetylglucosamine:undecaprenylphosphate N-acetylglucosamine -1-phosphate transferase | UDP-N-acetyl-D-glucosamine + Undecaprenyl phosphate -> UMP + Undecaprenyl diphospho N-acetyl-glucosamine | cytosol | - | - | -
UDP-N-acetylglucosamine 1-carboxyvinyltransferase | Phosphoenolpyruvate + UDP-N-acetyl-D-glucosamine -> Phosphate + UDP-N-acetyl-3-O-(1-carboxyvinyl)-D-glucosamine | cytosol | 2.5.1.7 | WP_072974489.1 | -
UDP-N-acetylenolpyruvoylglucosamine reductase | H+ + Nicotinamide adenine dinucleotide phosphate - reduced + UDP-N-acetyl-3-O-(1-carboxyvinyl)-D-glucosamine -> Nicotinamide adenine dinucleotide phosphate + UDP-N-acetylmuramate | cytosol | 1.3.1.98 | WP_072974598.1 | -
UDP-N-acetylmuramoyl-L-alanine synthetase | L-Alanine + ATP + UDP-N-acetylmuramate -> ADP + H+ + Phosphate + UDP-N-acetylmuramoyl-L-alanine | cytosol | 6.3.2.8 | WP_072974832.1 or WP_072975284.1 | -
UDP-N-acetylmuramoyl-L-alanyl-D-glutamate synthetase | ATP + D-Glutamate + UDP-N-acetylmuramoyl-L-alanine -> ADP + H+ + Phosphate + UDP-N-acetylmuramoyl-L-alanyl-D-glutamate | cytosol | 6.3.2.9 | WP_072975288.1 | -
UDP-N-acetylmuramoyl-L-alanyl-D-glutamyl-meso-2,6-diaminopimelate synthetase | Meso-2,6-Diaminoheptanedioate + ATP + UDP-N-acetylmuramoyl-L-alanyl-D-glutamate -> ADP + H+ + Phosphate + UDP-N-acetylmuramoyl-L-alanyl-D-gamma-glutamyl-meso-2,6-diaminopimelate | cytosol | 6.3.2.13 | WP_072975291.1 | -
Glucose-1-phosphate thymidylyltransferase | DTTP + D-Glucose 1-phosphate + H+ -> DTDPglucose + Diphosphate | cytosol | 2.7.7.24 | WP_072974745.1 or WP_072974749.1 | -
DTDPglucose 4,6-dehydratase | DTDPglucose -> DTDP-4-dehydro-6-deoxy-D-glucose + H2O | cytosol | 4.2.1.46 | WP_072969923.1 or WP_072970177.1 or WP_072974744.1 or WP_072974747.1 or WP_072974779.1 | -
DTDP-4-dehydrorhamnose 3,5-epimerase | DTDP-4-dehydro-6-deoxy-D-glucose -> DTDP-4-dehydro-6-deoxy-L-mannose | cytosol | 5.1.3.13 | WP_072974752.1 | -
DTDP-4-dehydrorhamnose reductase | DTDP-4-dehydro-6-deoxy-L-mannose + H+ + Nicotinamide adenine dinucleotide phosphate - reduced -> DTDP-L-rhamnose + Nicotinamide adenine dinucleotide phosphate | cytosol | 1.1.1.133 | WP_072974750.1 | -
UTP-glucose-1-phosphate uridylyltransferase (irreversible) | D-Glucose 1-phosphate + H+ + UTP -> Diphosphate + UDPglucose | cytosol | 2.7.7.9 | WP_072970061.1 | -
UDPglucose 6-dehydrogenase | H2O + 2 Nicotinamide adenine dinucleotide + UDPglucose -> 3 H+ + 2 Nicotinamide adenine dinucleotide - reduced + UDP-D-glucuronate | cytosol | 1.1.1.22 | WP_072974003.1 | -
Glutamine-fructose-6-phosphate transaminase | D-Fructose 6-phosphate + L-Glutamine -> D-Glucosamine 6-phosphate + L-Glutamate | cytosol | 2.6.1.16 | WP_072969879.1 | -
Phosphoglucosamine mutase | D-Glucosamine 1-phosphate <-> D-Glucosamine 6-phosphate | cytosol | 5.4.2.10 | - | -
Glutamate racemase | D-Glutamate <-> L-Glutamate | cytosol | 5.1.1.3 | WP_072975451.1 | -
Undecaprenyl-diphosphatase | H2O + Undecaprenyl diphosphate -> H+ + Phosphate + Undecaprenyl phosphate | cytosol | - | WP_072969715.1 | -
Undecaprenyl-diphosphatase (periplasm) | H2O + Undecaprenyl diphosphate -> H+ + Phosphate + Undecaprenyl phosphate | extracellular space | - | WP_072969715.1 | -
Undecaprenyl-diphosphatase (periplasm) | H2O + Undecaprenyl diphosphate -> H+ + Phosphate + Undecaprenyl phosphate | periplasm | - | WP_072969715.1 | -
UDPgalactopyranose mutase | UDPgalactose -> UDP-D-galacto-1,4-furanose | cytosol | 5.4.99.9 | - | -
GDP-mannose phyrophosphatase | GDP-D-mannose + H2O -> GMP + 2 H+ + D-Mannose 1-phosphate | cytosol | 3.6.1.21 | WP_072975769.1 | -
Mannose-1-phosphate guanylyltransferase (GDP) | GDP + H+ + D-Mannose 1-phosphate -> GDP-D-mannose + Phosphate | cytosol | 2.7.7.22 | WP_072973359.1 or WP_072973997.1 or WP_072974780.1 | -

Subsystem: Cell Envelope Biosynthesis